Degradation of flavonoids - Candidatus Nitrosymbiomonas proteolyticus
KEGG pathway npy00946
Organism: Candidatus Nitrosymbiomonas proteolyticus (Prokaryotes > Bacteria > Armatimonadota > Nitrosymbiomonas)
The steps and any description are KEGG's general ones. This genome's genes are matched to them by orthology.
Class: Metabolism > Biosynthesis of other secondary metabolites

Flavonoids are polyphenolic compounds with the C6-C3-C6 skeleton structure. Natural flavonoids, including their O-glycoside and C-glycoside forms, are synthesized as plant secondary metabolites and thus ubiquitously found in foods of plant origin. Because of the potential health benefits of dietary flavonoids, there has been much interest in characterizing the involvement of gut microbiome and identifying key metabolites and their interactions. For example, equol metabolized from soy products is known to have estrogenic activity.

## Reactions
* Rutin => Isoquercitrin. Rutin + H2O <=> Isoquercitrin + beta-L-Rhamnose (R13063, EC 3.2.1.40). Catalysed by alpha-L-rhamnosidase: NPRO_08350, NPRO_12190.
* Naringin => Naringenin 7-O-beta-D-glucoside. Naringin + H2O <=> Naringenin 7-O-beta-D-glucoside + beta-L-Rhamnose (R13064, EC 3.2.1.40). Catalysed by alpha-L-rhamnosidase: NPRO_08350, NPRO_12190.
